Multi-process regulation > phosphatidylinositol and inositol phosphate system > biosynthesis > inositol phosphate kinase activities > inositol polyphosphate multikinase (IPK2)
Tripterygium wilfordii, MapMan bin assignment (PLAZA 5.0)

Identifier: 27.5.1.5.2
Parent bin: Multi-process regulation > phosphatidylinositol and inositol phosphate system > biosynthesis > inositol phosphate kinase activities

Genes assigned to this bin (2):
- TWI23G0234
- TWI14G0645
